A KEGG organism pathway
Organism: Deinococcus aquaticus (Prokaryotes > Bacteria > Deinococcota > Deinococcus)
Genes are placed on KEGG's reference pathway by orthology. The organism may not use every step.

Reactions
- Catechol => 2-Hydroxymuconate semialdehyde. Catechol + Oxygen <=> 2-Hydroxymuconate semialdehyde (R00816, EC 1.13.11.2). Catalysed by catechol 2,3-dioxygenase: M8445_08615.
- 3-Oxoadipyl-CoA => Succinyl-CoA + Acetyl-CoA. Succinyl-CoA + Acetyl-CoA <=> CoA + 3-Oxoadipyl-CoA (R00829, EC 2.3.1.16). Catalysed by acetyl-CoA acyltransferase: M8445_00615.
- 2-Carboxy-2,5-dihydro-5-oxofuran-2-acetate <=> 2-Oxo-2,3-dihydrofuran-5-acetate. 2-Carboxy-2,5-dihydro-5-oxofuran-2-acetate <=> 2-Oxo-2,3-dihydrofuran-5-acetate + CO2 (R03470, EC 4.1.1.44). Catalysed by 4-carboxymuconolactone decarboxylase: M8445_00410, M8445_10490.
- 3-Hydroxypimeloyl-CoA => 3-Oxopimeloyl-CoA. 3-Hydroxypimeloyl-CoA + NAD+ <=> 3-Oxopimeloyl-CoA + NADH + H+ (R05305, EC 1.1.1.35). Catalysed by 3-hydroxyacyl-CoA dehydrogenase: M8445_00635, M8445_11320.
- 3-Oxopimeloyl-CoA => Glutaryl-CoA. 3-Oxopimeloyl-CoA + CoA <=> Glutaryl-CoA + Acetyl-CoA (R05586, EC 2.3.1.16). Catalysed by acetyl-CoA acyltransferase: M8445_00615.
- Glutaryl-CoA => Crotonoyl-CoA. Glutaryl-CoA + Electron-transferring flavoprotein <=> Crotonoyl-CoA + Reduced electron-transferring flavoprotein + CO2 (R02488, EC 1.3.8.6). Catalysed by glutaryl-CoA dehydrogenase: M8445_14055, M8445_16480.
- (S)-3-Hydroxybutanoyl-CoA => Acetoacetyl-CoA. (S)-3-Hydroxybutanoyl-CoA + NADP+ <=> Acetoacetyl-CoA + NADPH + H+ (R01976, EC 1.1.1.157). Catalysed by 3-hydroxybutyryl-CoA dehydrogenase: M8445_11010.
- Acetoacetyl-CoA => Acetyl-CoA. 2 Acetyl-CoA <=> CoA + Acetoacetyl-CoA (R00238, EC 2.3.1.16, 2.3.1.9). Catalysed by acetyl-CoA C-acetyltransferase: M8445_08650, M8445_10995, M8445_11330; acetyl-CoA acyltransferase: M8445_00615.
- 3-Sulfocatechol => 2-Hydroxymuconate. 3-Sulfocatechol + Oxygen + H2O <=> 2-Hydroxymuconate + Sulfite (R07795, EC 1.13.11.2). Catalysed by catechol 2,3-dioxygenase: M8445_08615.

This pathway is Benzoate degradation - Deinococcus aquaticus.
KEGG pathway daqu00362
Class: Metabolism > Xenobiotics biodegradation and metabolism
